A KEGG organism pathway
Organism: Coregonus clupeaformis (lake whitefish) (Eukaryotes > Animals > Fishes > other Teleostei)
The steps and any description are KEGG's general ones. This genome's genes are matched to them by orthology.

Reaction sequence 1
Step 1: sn-Glycerol 3-phosphate => 1-Acyl-sn-glycerol 3-phosphate. sn-Glycerol 3-phosphate + Acyl-CoA <=> 1-Acyl-sn-glycerol 3-phosphate + CoA (R00851, EC 2.3.1.15). Catalysed by glycerol-3-phosphate O-acyltransferase 1/2: gpam (121558241), gpat2 (121583614); glycerol-3-phosphate O-acyltransferase 3/4: 121530897, 121573788, 121573978, 121581861, gpat3 (121582202), 121584846, 121585085.
Step 2: 1-Acyl-sn-glycerol 3-phosphate => Phosphatidate. Phosphatidate + CoA <=> 1-Acyl-sn-glycerol 3-phosphate + Acyl-CoA (R02241, EC 2.3.1.51). Catalysed by lysophosphatidate acyltransferase: 121541478, 121582164; lysocardiolipin and lysophospholipid acyltransferase: lclat1 (121539443); lysophospholipid acyltransferase 1/2: 121533296, mboat2a (121545093), mboat2b (121549080), 121552437, 121586058; lysophosphatidic acid acyltransferase / lysophosphatidylinositol acyltransferase: 121536728, 121540801, agpat3 (121554133), 121554824, 121555162; lysophosphatidiate acyltransferase: 121547145, 121575198.
Step 3: Phosphatidate => 1,2-Diacyl-sn-glycerol. Phosphatidate + H2O <=> 1,2-Diacyl-sn-glycerol + Orthophosphate (R02239, EC 3.1.3.4). Catalysed by phospholipid phosphatase: 121533224, 121533331, 121533506, 121535566, plpp3 (121539811), 121540339, 121551315, 121560181, 121568857, plpp1a (121573493), 121581077, 121581873, 121582835, 121585099; phosphatidate phosphatase LPIN: 121539382, 121545065, 121550018, zgc:123305 (121551560), lpin2 (121569884), 121575528; diacylglycerol diphosphate phosphatase / phosphatidate phosphatase: 121530620, 121553304, 121577772, 121584966, 123489662.
Step 4: 1,2-Diacyl-sn-glycerol => Triacylglycerol. Triacylglycerol + CoA <=> 1,2-Diacyl-sn-glycerol + Acyl-CoA (R02251, EC 2.3.1.20). Catalysed by diacylglycerol O-acyltransferase 1: 121531801, 121542655, 121543315, dgat1a (121571834), 121586773; diacylglycerol O-acyltransferase 2: 121559152, 121568006, 121568310, 121573579, 121579776, 121580310, 121582010.

Reaction sequence 2
Step 1: Triacylglycerol => 1,2-Diacyl-sn-glycerol. Triacylglycerol + H2O <=> 1,2-Diacyl-sn-glycerol + Fatty acid (R02250, EC 3.1.1.3). Catalysed by bile salt-stimulated lipase: 121541180, 121582457; patatin-like phospholipase domain-containing protein 3: 121540821, 121542556, 121542557, 121575707, 121576065; pancreatic lipase-related protein 1: 121582508; patatin-like phospholipase domain-containing protein 2: 121531591, 121540758, 121587368; hepatic triacylglycerol lipase: 121558908, 123486466; endothelial lipase: 121530700, 121584324.
Step 2: 1,2-Diacyl-sn-glycerol => 1-Acylglycerol. 1,2-Diacyl-sn-glycerol + H2O <=> 1-Acylglycerol + Fatty acid (R02687, EC 3.1.1.3). Catalysed by bile salt-stimulated lipase: 121541180, 121582457; patatin-like phospholipase domain-containing protein 3: 121540821, 121542556, 121542557, 121575707, 121576065; pancreatic lipase-related protein 1: 121582508; patatin-like phospholipase domain-containing protein 2: 121531591, 121540758, 121587368; hepatic triacylglycerol lipase: 121558908, 123486466; endothelial lipase: 121530700, 121584324.
Step 3: 1-Acylglycerol => Glycerol. 1-Acylglycerol + H2O <=> Glycerol + Fatty acid (R01351, EC 3.1.1.23). Catalysed by acylglycerol lipase: mgll (121538151), 121545491; abhydrolase domain-containing protein 16A: 121570061, 121585514.

Further reactions
- Glycerol => sn-Glycerol 3-phosphate. ATP + Glycerol <=> ADP + sn-Glycerol 3-phosphate (R00847, EC 2.7.1.30). Catalysed by glycerol kinase: 121536052, 121536438, 123481640.
- 1-Acylglycerol => 1-Acyl-sn-glycerol 3-phosphate. ATP + 1-Acylglycerol <=> ADP + 1-Acyl-sn-glycerol 3-phosphate (R02757, EC 2.7.1.94). Catalysed by acylglycerol kinase: agk (121531438), 121576956.
- 1-Acylglycerol => 1,2-Diacyl-sn-glycerol. Acyl-CoA + 1-Acylglycerol <=> CoA + 1,2-Diacyl-sn-glycerol (R03755, EC 2.3.1.22). Catalysed by 2-acylglycerol O-acyltransferase 2: 121556908, 121557768, 121573578, 121580294; 2-acylglycerol O-acyltransferase 1: 121567708; DGAT1/2-independent enzyme synthesizing storage lipids: 121535235, 121580936.
- 1,2-Diacyl-sn-glycerol => Phosphatidate. ATP + 1,2-Diacyl-sn-glycerol <=> ADP + Phosphatidate (R02240, EC 2.7.1.107). Catalysed by diacylglycerol kinase (ATP): dgkzb (121532098), 121532409, 121536485, dgkg (121537033), 121538033, 121543670, 121545718, 121546233, 121546669, 121554225, dgkh (121554851), 121555146, 121559957, 121561504, 121561928, 121562493, dgke (121563265), 121567283, si:dkey-172j4.3 (121571261), 121575124, 123487303.
- Digalactosyl-diacylglycerol => 1,2-Diacyl-3-beta-D-galactosyl-sn-glycerol. Digalactosyl-diacylglycerol + H2O <=> 1,2-Diacyl-3-beta-D-galactosyl-sn-glycerol + D-Galactose (R04470, EC 3.2.1.22). Catalysed by alpha-galactosidase: gla (121540726).
- Triacylglycerol => Fatty acid + 1,2-Diacyl-sn-glycerol. Glycerol + Fatty acid <=> Triacylglycerol (R01350, EC 3.1.1.34). Catalysed by lipoprotein lipase: 121533603, lpl2a (121533604), lplb (121535425), 121576808, 121577139.
- 1-Acylglycerol => 1,2-Diacyl-sn-glycerol. 2,3-Dehydroacyl-CoA + 1-Acylglycerol <=> CoA + 1,2-Diacyl-sn-glycerol (R03756, EC 2.3.1.22). Catalysed by 2-acylglycerol O-acyltransferase 2: 121556908, 121557768, 121573578, 121580294; 2-acylglycerol O-acyltransferase 1: 121567708; DGAT1/2-independent enzyme synthesizing storage lipids: 121535235, 121580936.
- Glycerone => Glycerone phosphate. ATP + Glycerone <=> ADP + Glycerone phosphate (R01011, EC 2.7.1.29). Catalysed by triose/dihydroxyacetone kinase / FAD-AMP lyase (cyclizing): tkfc (121571078).
- Glycerol <=> D-Glyceraldehyde. Glycerol + NAD+ <=> D-Glyceraldehyde + NADH + H+ (R01036, EC 1.1.1.21). Catalysed by aldehyde reductase: 121543685, 121546254.
- D-Glyceraldehyde <=> D-Glycerate. D-Glyceraldehyde + NAD+ + H2O <=> D-Glycerate + NADH + H+ (R01752, EC 1.2.1.3). Catalysed by aldehyde dehydrogenase (NAD+): 121543045, aldh16a1 (121550365), 121555682, 121567675, 121570258, aldh3a2b (121579752), 121585995, 121586707, 123481170, 123492857; aldehyde dehydrogenase family 9 member A1: 121533848, aldh9a1b (121535589); aldehyde dehydrogenase family 7 member A1: aldh7a1 (121581995).
- D-Glycerate => 2-Phospho-D-glycerate. D-Glycerate + ATP <=> 2-Phospho-D-glycerate + ADP (R08572, EC 2.7.1.165). Catalysed by glycerate 2-kinase: glyctk (121574850).
- Glycerol <=> D-Glyceraldehyde. Glycerol + NADP+ <=> D-Glyceraldehyde + NADPH + H+ (R01041, EC 1.1.1.2, 1.1.1.21). Catalysed by alcohol dehydrogenase (NADP+): 121532794, 121540471, akr1a1a (121573740); aldehyde reductase: 121543685, 121546254.

Compounds on the reference map, across all species
UDP-glucose; Acyl-CoA; sn-Glycerol 3-phosphate; D-Glucose 1-phosphate; Glycerone phosphate; Glycerol; Fatty acid; Acyl-[acyl-carrier protein]; Glycerone; 3-Phospho-D-glycerate; D-Glycerate; Phosphatidate; Triacylglycerol; D-Glyceraldehyde; 2-Phospho-D-glycerate; 1,2-Diacyl-sn-glycerol; 1-Acyl-sn-glycerol 3-phosphate; 3-Hydroxypropanal; 1-Acylglycerol; Acyl phosphate; Propane-1,3-diol; 1,2-Diacyl-3-beta-D-galactosyl-sn-glycerol; 3-D-Glucosyl-1,2-diacylglycerol; 2-Acyl-3-O-(beta-D-galactosyl)-sn-glycerol; 1,2-Diacyl-3-[3-(alpha-D-N-acetylneuraminyl)-beta-D-galactosyl]-sn-glycerol; 3-beta-D-Galactosyl-sn-glycerol; Digalactosyl-diacylglycerol; Acyl1-monogalactosyl-diacylglycerol; Diglucosyldiacylglycerol; Glycerophosphoglycoglycerolipid; Lipoteichoic acid; 1,2-Diacyl-3-alpha-D-glucosyl-sn-glycerol; alpha-Kojibiosyldiacylglycerol; UDP-6-sulfoquinovose; Sulfoquinovosyldiacylglycerol; Glycerophosphoglycoglycerolipid; Lipoteichoic acid; 1,2-Diacyl-3-O-[beta-D-galactosyl-(1->6)-beta-D-galactosyl]-sn-glycerol

The pathway described above: Glycerolipid metabolism - Coregonus clupeaformis (lake whitefish)
KEGG pathway cclu00561
Class: Metabolism > Lipid metabolism

Modules complete in this genome
- Acylglycerol degradation (M00098)
- Triacylglycerol biosynthesis (M00089)

Related pathways
- Glycolysis / Gluconeogenesis; Fatty acid degradation; Glycerophospholipid metabolism
